EMBL GEMs Anaerocolumna aminovalerica DSM 1283: Transport, Outer Membrane Porin
Organism: Anaerocolumna aminovalerica DSM 1283
55 reactions and 2 genes.
The model file names no subsystems; reactions are grouped by the subsystem or pathway that their identifiers have in BiGG, VMH, KEGG or MetaCyc, so a group may be only a fragment of its pathway.

1. N-Acetyl-D-glucosamine transport via diffusion (extracellular to periplasm) (ACGAtex)
   N-Acetyl-D-glucosamine [extracellular space] <-> N-Acetyl-D-glucosamine [periplasm]

2. Acetate transport via diffusion (extracellular to periplasm) (ACtex)
   Acetate [extracellular space] <-> Acetate [periplasm]
   Genes: WP_091688162.1

3. Adenine transport via diffusion (extracellular to periplasm) (ADEtex)
   Adenine [extracellular space] <-> Adenine [periplasm]

4. D-alanyl-D-alanine (DalaDala) transport via diffusion (extracellular to periplasm) (ALAALAtex)
   D-Alanyl-D-alanine [extracellular space] <-> D-Alanyl-D-alanine [periplasm]

5. GlcNAc-anhMurNAc transport via diffusion (extracellular to periplasm) (ANHGMtex)
   N-Acetyl-D-glucosamine(anhydrous)N-Acetylmuramic acid [extracellular space] <-> N-Acetyl-D-glucosamine(anhydrous)N-Acetylmuramic acid [periplasm]

6. L-ascorbate transport via diffusion (extracellular to periplasm) (ASCBtex)
   L-Ascorbate [extracellular space] <-> L-Ascorbate [periplasm]

7. Arsenite transport via diffusion (extracellular to periplasm) (ASO3tex)
   Arsenite [extracellular space] <-> Arsenite [periplasm]

8. Butyrate transport via diffusion (extracellular to periplasm) (BUTtex)
   Butyrate (n-C4:0) [extracellular space] <-> Butyrate (n-C4:0) [periplasm]
   Genes: WP_091688162.1

9. Calcium (Ca+2) transport via diffusion (extracellular to periplasm) (CA2tex), EC 3.6.3.8
   Calcium [extracellular space] <-> Calcium [periplasm]
   Genes: WP_091688162.1

10. Cadmium (Cd+2) transport via diffusion (extracellular to periplasm) (CD2tex)
   Cadmium [extracellular space] <-> Cadmium [periplasm]
   Genes: WP_091688162.1

11. Chitobiose transport via diffusion (extracellular to periplasm) (CHTBStex)
   N,N'-diacetylchitobiose [extracellular space] <-> N,N'-diacetylchitobiose [periplasm]

12. Chloride (Cl-1) transport via diffusion (extracellular to periplasm) (CLtex)
   Chloride [extracellular space] <-> Chloride [periplasm]
   Genes: WP_091688162.1

13. CO2 transport via diffusion (extracellular to periplasm) (CO2tex)
   CO2 [extracellular space] <-> CO2 [periplasm]
   Genes: WP_091688162.1

14. Cobalt (Co+2) transport via diffusion (extracellular to periplasm) (COBALT2tex)
   Co2+ [extracellular space] <-> Co2+ [periplasm]
   Genes: WP_091688162.1

15. Copper (Cu+2) transport via diffusion (extracellular to periplasm) (CU2tex)
   Cu2+ [extracellular space] <-> Cu2+ [periplasm]
   Genes: WP_091688162.1

16. Copper (Cu+1) transport via diffusion (extracellular to periplasm) (CUtex)
   Cu+ [extracellular space] <-> Cu+ [periplasm]
   Genes: WP_091688162.1

17. D-Alanine transport via diffusion (extracellular to periplasm) (DALAtex)
   D-Alanine [extracellular space] <-> D-Alanine [periplasm]

18. D-arabinose transport via diffusion (extracellular to periplasm) (DARBtex)
   D Arabinose [extracellular space] <-> D Arabinose [periplasm]
   Genes: WP_091685737.1

19. Ethanol transport via diffusion (extracellular to periplasm) (ETOHtex)
   Ethanol [extracellular space] <-> Ethanol [periplasm]
   Genes: WP_091688162.1

20. Iron (II) transport via diffusion (extracellular to periplasm) (FE2tex)
   Fe2+ [extracellular space] <-> Fe2+ [periplasm]
   Genes: WP_091688162.1

21. Iron (III) transport via diffusion (extracellular to periplasm) (FE3tex)
   Fe3+ [extracellular space] <-> Fe3+ [periplasm]
   Genes: WP_091688162.1

22. Formate transport via diffusion (extracellular to periplasm) (FORtex)
   Formate [extracellular space] <-> Formate [periplasm]
   Genes: WP_091688162.1

23. D-fructose transport via diffusion (extracellular to periplasm) (FRUtex)
   D-Fructose [extracellular space] <-> D-Fructose [periplasm]

24. D-galacturonate transport via diffusion (extracellular to periplasm) (GALURtex)
   D-Galacturonate [extracellular space] <-> D-Galacturonate [periplasm]
   Genes: WP_091688162.1

25. Glucose transport via diffusion (extracellular to periplasm) (GLCtex)
   D-Glucose [extracellular space] <-> D-Glucose [periplasm]

26. D-glucuronat transport via diffusion (extracellular to periplasm) (GLCURtex)
   D-Glucuronate [extracellular space] <-> D-Glucuronate [periplasm]
   Genes: WP_091688162.1

27. Glycerol transport via diffusion (extracellular to periplasm) (GLYCtex)
   Glycerol [extracellular space] <-> Glycerol [periplasm]
   Genes: WP_091688162.1

28. H2O transport via diffusion (extracellular to periplasm) (H2Otex)
   H2O [extracellular space] <-> H2O [periplasm]
   Genes: WP_091688162.1 (can also be spontaneous)

29. Hydrogen transport via diffusion (extracellular to periplasm) (H2tex)
   H2 [extracellular space] <-> H2 [periplasm]
   Genes: WP_091688162.1

30. Proton transport via diffusion (extracellular to periplasm) (Htex)
   H+ [extracellular space] <-> H+ [periplasm]
   Genes: WP_091688162.1

31. Hypoxanthine transport via diffusion (extracellular to periplasm) (HYXNtex)
   Hypoxanthine [extracellular space] <-> Hypoxanthine [periplasm]
   Genes: WP_091688162.1

32. L-idonate transport via diffusion (extracellular to periplasm) (IDONtex)
   L-Idonate [extracellular space] <-> L-Idonate [periplasm]

33. L-isoleucine transport via diffusion (extracellular to periplasm) (ILEtex)
   L-Isoleucine [extracellular space] <-> L-Isoleucine [periplasm]
   Genes: WP_091688162.1

34. Potassium transport via diffusion (extracellular to periplasm) (Ktex)
   Potassium [extracellular space] <-> Potassium [periplasm]
   Genes: WP_091688162.1

35. Lactose transport via diffusion (extracellular to periplasm) (LCTStex)
   Lactose [extracellular space] <-> Lactose [periplasm]

36. L-leucine transport via diffusion (extracellular to periplasm) (LEUtex)
   L-Leucine [extracellular space] <-> L-Leucine [periplasm]
   Genes: WP_091688162.1

37. Methanol transport via diffusion (extracellular to periplasm) (MEOHtex)
   Methanol [extracellular space] <-> Methanol [periplasm]
   Genes: WP_091688162.1

38. Magnesium (Mg+2) transport via diffusion (extracellular to periplasm) (MG2tex)
   Magnesium [extracellular space] <-> Magnesium [periplasm]
   Genes: WP_091688162.1

39. Manganese (Mn+2) transport via diffusion (extracellular to periplasm) (MNtex)
   Mn2+ [extracellular space] <-> Mn2+ [periplasm]
   Genes: WP_091688162.1

40. Molybdate transport via diffusion (extracellular to periplasm) (MOBDtex)
   Molybdate [extracellular space] <-> Molybdate [periplasm]
   Genes: WP_091688162.1

41. Sodium transport via diffusion (extracellular to periplasm) (NAtex)
   Sodium [extracellular space] <-> Sodium [periplasm]
   Genes: WP_091688162.1

42. Ammonia transport via diffusion (extracellular to periplasm) (NH4tex)
   Ammonium [extracellular space] <-> Ammonium [periplasm]
   Genes: WP_091688162.1 (can also be spontaneous)

43. Nickel transport via diffusion (extracellular to periplasm) (NI2tex)
   Nickel [extracellular space] <-> Nickel [periplasm]
   Genes: WP_091688162.1

44. Nitrite transport via diffusion (extracellular to periplasm) (NO2tex)
   Nitrite [extracellular space] <-> Nitrite [periplasm]
   Genes: WP_091688162.1

45. Nitrate transport via diffusion (extracellular to periplasm) (NO3tex)
   Nitrate [extracellular space] <-> Nitrate [periplasm]
   Genes: WP_091688162.1

46. Phosphate transport via diffusion (extracellular to periplasm) (PItex)
   Phosphate [extracellular space] <-> Phosphate [periplasm]
   Genes: WP_091688162.1

47. Propionate transport via diffusion (PPAtex)
   Propionate (n-C3:0) [extracellular space] <-> Propionate (n-C3:0) [periplasm]
   Genes: WP_091688162.1

48. Putrescine transport via diffusion (extracellular to periplasm) (PTRCtex)
   Putrescine [extracellular space] <-> Putrescine [periplasm]

49. Pyruvate transport via diffusion (extracellular to periplasm) (PYRtex)
   Pyruvate [extracellular space] <-> Pyruvate [periplasm]
   Genes: WP_091688162.1

50. Raffinose transport transport via diffusion extracellular to periplasm (RAFFtex)
   Raffinose [extracellular space] <-> Raffinose [periplasm]
   Genes: WP_091685737.1

51. Ribose transport via diffusion (extracellular to periplasm) (RIBtex)
   D-Ribose [extracellular space] <-> D-Ribose [periplasm]

52. Sulfate transport via diffusion (extracellular to periplasm) (SO4tex)
   Sulfate [extracellular space] <-> Sulfate [periplasm]
   Genes: WP_091688162.1

53. Taurine transport via diffusion (extracellular to periplasm) (TAURtex)
   Taurine [extracellular space] <-> Taurine [periplasm]
   Genes: WP_091688162.1

54. L-valine transport via diffusion (extracellular to periplasm) (VALtex)
   L-Valine [extracellular space] <-> L-Valine [periplasm]
   Genes: WP_091688162.1

55. Zinc (Zn+2) transport via diffusion (extracellular to periplasm) (Zn2tex)
   Zinc [extracellular space] <-> Zinc [periplasm]
   Genes: WP_091688162.1